basal ganglia disease
Mus musculus, Rat Genome Database disease ontology annotations

A brain disease that is characterized by dysfunctional movement, located in basal ganglia that has material basis in diseased components of the basal ganglia and associated neural circuits.

Identifier: DOID:679
Synonyms: basal ganglia diseases; Basal Ganglia Disorder; basal ganglia disorders; Extrapyramidal Disorder; Extrapyramidal Disorders; Lenticulostriate Disorder
Parent terms: is a brain disease
Child terms with annotated genes: biotin-responsive basal ganglia disease (1); basal ganglia calcification (28); syndromic X-linked intellectual disability 5 (2); Parkinsonism (392); childhood-onset dystonia with optic atrophy and basal ganglia abnormalities (1); Waisman syndrome (1); Woodhouse-Sakati syndrome (1); basal ganglia cerebrovascular disease (2); Gilles de la Tourette syndrome (13); Huntington's disease (148); pantothenate kinase-associated neurodegeneration (4); Meige syndrome (1); multiple system atrophy (36); progressive supranuclear palsy (11); Wilson disease (45); Dystonia Musculorum Deformans (4); frontotemporal dementia (52)
Further genes annotated only to more specific terms: 616
Evidence codes: ISO sequence orthology

Genes annotated directly (13):
- Drd2 (dopamine receptor D2): ISO from CTD PMID:11198054
- Cyp2d22 (cytochrome P450, family 2, subfamily d, polypeptide 22): ISO from CTD PMID:16000684
- Pde8b (phosphodiesterase 8B): ISO from CTD PMID:20085714
- Micu1 (mitochondrial calcium uptake 1): ISO from CTD PMID:24336167
- Ftl1 (ferritin light polypeptide 1): ISO PMID:11438811
- Xpr1 (xenotropic and polytropic retrovirus receptor 1): ISO from CTD PMID:25938945
- Pdgfrb (platelet derived growth factor receptor, beta polypeptide): ISO from CTD PMID:25938945
- Pdgfb (platelet derived growth factor subunit B): ISO from CTD PMID:25938945
- Drd3 (dopamine receptor D3): ISO from CTD PMID:19506579
- Slc19a3 (solute carrier family 19, member 3): ISO from CTD PMID:19387023
- Prl (prolactin): ISO from CTD PMID:7214106
- Slc20a2 (solute carrier family 20, member 2): ISO from CTD PMID:25938945
- Htr2a (5-hydroxytryptamine (serotonin) receptor 2A): ISO from CTD PMID:18480698
